Organism: Mus musculus
Source: Rat Genome Database disease ontology annotations
Evidence codes: ISO sequence orthology

Genes annotated directly (5):
- Trp53 (transformation related protein 53): ISO from ClinVar PMID:12826609
- Nf2 (neurofibromin 2): ISO from ClinVar
- Foxo3 (forkhead box O3): ISO from ClinVar
- Nsd1 (nuclear receptor-binding SET-domain protein 1): ISO from ClinVar
- Rb1 (RB transcriptional corepressor 1): ISO from ClinVar PMID:27993330

Disease: choroid plexus carcinoma
A choroid plexus cancer that has material basis in epithelial cells of the choroid plexus.
Identifier: DOID:5648
Synonyms: cancer of choroid plexus; malignant neoplasm of choroid plexus; malignant neoplasm of the choroid plexus
Parent terms: is a carcinoma; is a choroid plexus cancer; is a Choroid Plexus Neoplasms
